A KEGG organism pathway
Organism: Glutamicibacter nicotianae (Prokaryotes > Bacteria > Actinomycetota > Glutamicibacter)
Projected from a reference pathway through KEGG orthologs, so not all of it need apply to this organism.

## Reactions
* 5-Aminopentanoate <=> 5-Oxopentanoate. 5-Aminopentanoate + 2-Oxoglutarate <=> 5-Oxopentanoate + L-Glutamate (R02274, EC 2.6.1.48). Catalysed by 4-aminobutyrate aminotransferase / (S)-3-amino-2-methylpropionate transaminase / 5-aminovalerate transaminase: gabT (QQS42_12230), QQS42_03150.
* 5-Oxopentanoate <=> Glutarate. 5-Oxopentanoate + NAD+ + H2O <=> Glutarate + NADH + H+ (R02401, EC 1.2.1.20). Catalysed by succinate-semialdehyde dehydrogenase / glutarate-semialdehyde dehydrogenase: QQS42_13405, QQS42_15460, QQS42_16690, QQS42_04195.
* Glutaryl-CoA => Crotonoyl-CoA. Glutaryl-CoA + Electron-transferring flavoprotein <=> Crotonoyl-CoA + Reduced electron-transferring flavoprotein + CO2 (R02488, EC 1.3.8.6). Catalysed by glutaryl-CoA dehydrogenase: QQS42_11355, QQS42_13380, QQS42_16860, QQS42_00965, QQS42_02045, QQS42_03195.
* Acetoacetyl-CoA => Acetyl-CoA. 2 Acetyl-CoA <=> CoA + Acetoacetyl-CoA (R00238, EC 2.3.1.9). Catalysed by acetyl-CoA C-acetyltransferase: QQS42_08125, QQS42_09740, QQS42_11345, QQS42_14525.
* Enzyme N6-(dihydrolipoyl)lysine => Enzyme N6-(lipoyl)lysine. Enzyme N6-(dihydrolipoyl)lysine + NAD+ <=> Enzyme N6-(lipoyl)lysine + NADH + H+ (R07618, EC 1.8.1.4). Catalysed by dihydrolipoyl dehydrogenase: lpdA (QQS42_10530).
* 4-Trimethylammoniobutanal => 4-Trimethylammoniobutanoate. 4-Trimethylammoniobutanal + NAD+ + H2O <=> 4-Trimethylammoniobutanoate + NADH + H+ (R03283, EC 1.2.1.3). Catalysed by aldehyde dehydrogenase (NAD+): QQS42_16245, QQS42_00270.

This pathway is Lysine degradation - Glutamicibacter nicotianae.
KEGG pathway gnc00310
Class: Metabolism > Amino acid metabolism
